Organism: Abrus precatorius. Proteins placed by automatic annotation (unreviewed entries).

Sub-pathway: (S)-malate from isocitrate
Step 1 of 2: isocitrate lyase (EC 4.1.3.1). Genes: LOC113859247 (A0A8B8KWY9)
  D-threo-isocitrate = glyoxylate + succinate [RHEA:13245]
Step 2 of 2: malate synthase (EC 2.3.3.9). Genes: LOC113850512 (A0A8B8JZJ3)
  glyoxylate + acetyl-CoA + H2O = (S)-malate + CoA + H(+) [RHEA:18181]

Pathway: glyoxylate cycle (carbohydrate metabolism) in Abrus precatorius.
